Organism: Mus musculus (translated from human by orthology)
Evidence: text mining, prediction, high-throughput screens or automatic expansion of pathway diagrams; not curated as such by hand

Text-mined or predicted regulation:
- Tbp (TATA-box-binding protein) induces transcription of [this gene product] [ExTRI; PMID 18391020]
- Znf335 (Zinc finger protein 335) induces transcription of [this gene product] [ExTRI; PMID 1880804]
- Transcription factors without a cited paper, each regulates transcription of [this gene product]: Batf, Nfkb1, Rad21, Yy1 [ENCODE-proximal]; Ctcf, E2f4, Ets1, Stat1, Tal1 [PAZAR, DoRothEA confidence D]

Target: Iscu
Identifier: Q9D7P6
Protein name: Iron-sulfur cluster assembly enzyme ISCU